Organism: Zea mays
Source: MapMan bin assignment (PLAZA 5.0)

Genes assigned to this bin (1):
- LOC100191165 (2-dehydro-3-deoxyphosphooctonate aldolase)

MapMan bin: Cell wall organisation > pectin > rhamnogalacturonan II > biosynthesis > 2-keto-3-deoxymanno-octulosonic acid (KDO) biosynthesis > KDO-8-phosphate synthase
Identifier: 21.3.3.1.2.2
Parent bin: Cell wall organisation > pectin > rhamnogalacturonan II > biosynthesis > 2-keto-3-deoxymanno-octulosonic acid (KDO) biosynthesis
